Pathway: Propanoate metabolism - Staphylococcus parequorum
KEGG pathway spak00640
Organism: Staphylococcus parequorum (Prokaryotes > Bacteria > Bacilli > Staphylococcus)
Projected from a reference pathway through KEGG orthologs, so not all of it need apply to this organism.
Only part of this genome's gene assignments is listed here.
Class: Metabolism > Carbohydrate metabolism

Reactions
Propanoyl-CoA <=> Propionyladenylate. Propionyladenylate + CoA <=> AMP + Propanoyl-CoA (R00926, EC 6.2.1.1). Catalysed by acetyl-CoA synthetase: mbcS (AAA453_00615), acsA (AAA453_02910), acsA (AAA453_07475).
Propionyladenylate <=> Propanoate. ATP + Propanoate <=> Diphosphate + Propionyladenylate (R01354, EC 6.2.1.1). Catalysed by acetyl-CoA synthetase: mbcS, acsA.
Propanoyl phosphate <=> Propanoyl-CoA. Propanoyl-CoA + Orthophosphate <=> Propanoyl phosphate + CoA (R00921, EC 2.3.1.8). Catalysed by phosphate acetyltransferase: pta (AAA453_13580).
Enzyme N6-(dihydrolipoyl)lysine => Enzyme N6-(lipoyl)lysine. Enzyme N6-(dihydrolipoyl)lysine + NAD+ <=> Enzyme N6-(lipoyl)lysine + NADH + H+ (R07618, EC 1.8.1.4). Catalysed by dihydrolipoyl dehydrogenase: lpdA (AAA453_11360).
Acetyl-CoA => Malonyl-CoA. ATP + Acetyl-CoA + HCO3- <=> ADP + Orthophosphate + Malonyl-CoA (R00742, EC 6.4.1.2). Catalysed by acetyl-CoA carboxylase, biotin carboxylase subunit: accC (AAA453_08485); acetyl-CoA carboxylase carboxyl transferase subunit beta: accD (AAA453_07655).
Succinate <=> Succinyl-CoA. ATP + Succinate + CoA <=> ADP + Orthophosphate + Succinyl-CoA (R00405, EC 6.2.1.5). Catalysed by succinyl-CoA synthetase alpha subunit: sucD (AAA453_10280); succinyl-CoA synthetase beta subunit: sucC (AAA453_10285).
